Pathway: Starch and sucrose metabolism - Flagellimonas lutaonensis
KEGG pathway mlt00500
Organism: Flagellimonas lutaonensis (Prokaryotes > Bacteria > Bacteroidota > Flagellimonas)
Genes are placed on KEGG's reference pathway by orthology. The organism may not use every step.
Class: Metabolism > Carbohydrate metabolism

## Reactions
- ADP-glucose => Amylose. ADP-glucose + Amylose <=> ADP + Amylose (R02421, EC 2.4.1.21). Catalysed by starch synthase: VC82_738, VC82_1151.
- Amylose <=> Starch (R02110, EC 2.4.1.18). Catalysed by 1,4-alpha-glucan branching enzyme: VC82_332.
- D-Glucose 1-phosphate <=> D-Glucose 6-phosphate (R08639, EC 5.4.2.2). Catalysed by phosphoglucomutase: VC82_80.
- D-Glucose => D-Glucose 6-phosphate. ATP + D-Glucose <=> ADP + D-Glucose 6-phosphate (R00299, EC 2.7.1.2). Catalysed by glucokinase: VC82_1983, VC82_1732.
- alpha,alpha-Trehalose => D-Glucose. alpha,alpha-Trehalose + H2O <=> 2 D-Glucose (R00010, EC 3.2.1.28). Catalysed by alpha,alpha-trehalase: VC82_2822; alpha,alpha-trehalase: VC82_96.
- beta-D-Glucose 1-phosphate <=> D-Glucose 6-phosphate (R11310, EC 5.4.2.6). Catalysed by beta-phosphoglucomutase: VC82_2398.
- D-Glucose 6-phosphate <=> D-Fructose 6-phosphate (R00771, EC 5.3.1.9). Catalysed by glucose-6-phosphate isomerase: VC82_1178.
- UDP-glucose + D-Glucose 6-phosphate => alpha,alpha'-Trehalose 6-phosphate. UDP-glucose + alpha-D-Glucose 6-phosphate <=> UDP + alpha,alpha'-Trehalose 6-phosphate (R02737, EC 2.4.1.15). Catalysed by trehalose 6-phosphate synthase/phosphatase: VC82_97.
- alpha,alpha'-Trehalose 6-phosphate => alpha,alpha-Trehalose. alpha,alpha'-Trehalose 6-phosphate + H2O <=> alpha,alpha-Trehalose + Orthophosphate (R02778, EC 3.1.3.12). Catalysed by trehalose 6-phosphate synthase/phosphatase: VC82_97.
- alpha-Maltose 1-phosphate => Amylose. alpha-Maltose 1-phosphate + Amylose(n) <=> Orthophosphate + Amylose(n+2) (R09994, EC 2.4.99.16). Catalysed by starch synthase (maltosyl-transferring): VC82_334.
- Cellobiose => D-Glucose. Cellobiose + H2O <=> 2 D-Glucose (R00306, EC 3.2.1.21). Catalysed by beta-glucosidase: VC82_413.
- Cellodextrin => Cellobiose + D-Glucose. Cellodextrin + (n-2) H2O <=> (n-2) D-Glucose + Cellobiose (R02887, EC 3.2.1.21). Catalysed by beta-glucosidase: VC82_413.
- Starch => D-Glucose. Starch + H2O <=> D-Glucose + Starch (R01790, EC 3.2.1.3). Catalysed by glucan 1,4-alpha-glucosidase: VC82_116.
- Starch <=> Dextrin + Maltose (R02112, EC 3.2.1.1). Catalysed by alpha-amylase: VC82_42; maltose alpha-D-glucosyltransferase / alpha-amylase: VC82_333.
- Maltose => D-Glucose. Maltose + H2O <=> 2 D-Glucose (R00028, EC 3.2.1.20). Catalysed by alpha-glucosidase: VC82_331.
- Maltose => D-Glucose + beta-D-Glucose 1-phosphate. Maltose + Orthophosphate <=> D-Glucose + beta-D-Glucose 1-phosphate (R01555, EC 2.4.1.8). Catalysed by maltose phosphorylase: VC82_1037.
- Maltose <=> alpha,alpha-Trehalose (R01557, EC 5.4.99.16). Catalysed by maltose alpha-D-glucosyltransferase / alpha-amylase: VC82_333.
- Dextrin => D-Glucose. Dextrin + H2O <=> D-Glucose + Dextrin (R01791, EC 3.2.1.3). Catalysed by glucan 1,4-alpha-glucosidase: VC82_116.
- Maltodextrin => Maltose. Maltodextrin + H2O <=> Maltose (R11262, EC 3.2.1.1). Catalysed by alpha-amylase: VC82_42; maltose alpha-D-glucosyltransferase / alpha-amylase: VC82_333.
- Sucrose => D-Glucose + D-Fructose. Sucrose + H2O <=> D-Fructose + D-Glucose (R00801, EC 3.2.1.20). Catalysed by alpha-glucosidase: VC82_331.
- D-Fructose => D-Fructose 6-phosphate. ATP + D-Fructose <=> ADP + D-Fructose 6-phosphate (R00760, EC 2.7.1.4). Catalysed by fructokinase: VC82_1225.
- Sucrose => D-Fructose + Amylose. Sucrose + Amylose <=> D-Fructose + Amylose (R01823, EC 2.4.1.4). Catalysed by amylosucrase: VC82_1226.
- beta-D-Glucoside => D-Glucose. beta-D-Glucoside + H2O <=> D-Glucose + ROH (R03527, EC 3.2.1.21). Catalysed by beta-glucosidase: VC82_413.
